MapMan bin: RNA processing > RNA modification > pseudouridylation > tRNA pseudouridine synthase (TruA)
Species: Physcomitrium patens
Database: MapMan bin assignment (PLAZA 5.0)
Identifier: 16.5.3.1
Parent bin: RNA processing > RNA modification > pseudouridylation

Genes assigned to this bin (6):
- LOC112273919 (uncharacterized LOC112273919)
- LOC112282456 (uncharacterized LOC112282456)
- LOC112283693 (uncharacterized LOC112283693)
- LOC112286619 (uncharacterized LOC112286619)
- LOC112286902 (uncharacterized LOC112286902)
- LOC112294084 (putative tRNA pseudouridine synthase)
